Organism: Struthio camelus australis. Proteins placed by automatic annotation (unreviewed entries).

Other members. Genes: N308_06714 (A0A093H9F3)

Pathway: steroid biosynthesis (lipid metabolism) in Struthio camelus australis.
